# Ribosome - Mycolicibacterium senegalense
KEGG pathway msen03010
Organism: Mycolicibacterium senegalense (Prokaryotes > Bacteria > Actinomycetota > Mycolicibacterium)
Genes are placed on KEGG's reference pathway by orthology. The organism may not use every step.
Class: Genetic Information Processing > Translation

[Genes]
* rpsA (K3U95_14800): 30S ribosomal protein S1 [K02945]
* rpsB (K3U95_17915): 30S ribosomal protein S2 [K02967]
* rpsC (K3U95_06305): 30S ribosomal protein S3 [K02982]
* rpsD (K3U95_06720): 30S ribosomal protein S4 [K02986]
* rpsE (K3U95_06450): 30S ribosomal protein S5 [K02988]
* rpsF (K3U95_28725): 30S ribosomal protein S6 [K02990]
* rpsG (K3U95_06130): 30S ribosomal protein S7 [K02992]
* rpsH (K3U95_06435): 30S ribosomal protein S8 [K02994]
* rpsI (K3U95_06880): 30S ribosomal protein S9 [K02996]
* rpsJ (K3U95_06270): 30S ribosomal protein S10 [K02946]
* rpsK (K3U95_06715): 30S ribosomal protein S11 [K02948]
* rpsL (K3U95_06125): 30S ribosomal protein S12 [K02950]
* rpsM (K3U95_06710): 30S ribosomal protein S13 [K02952]
* rpsN (K3U95_25810): 30S ribosomal protein S14 [K02954]
* K3U95_06430: type Z 30S ribosomal protein S14 [K02954]
* rpsO (K3U95_17350): 30S ribosomal protein S15 [K02956]
* rpsP (K3U95_18060): 30S ribosomal protein S16 [K02959]
* rpsQ (K3U95_06320): 30S ribosomal protein S17 [K02961]
* rpsR (K3U95_25805): 30S ribosomal protein S18 [K02963]
* rpsR (K3U95_28715): 30S ribosomal protein S18 [K02963]
* rpsS (K3U95_06295): 30S ribosomal protein S19 [K02965]
* rpsT (K3U95_10440): 30S ribosomal protein S20 [K02968]
* rplA (K3U95_05945): 50S ribosomal protein L1 [K02863]
* rplB (K3U95_06290): 50S ribosomal protein L2 [K02886]
* rplC (K3U95_06275): 50S ribosomal protein L3 [K02906]
* rplD (K3U95_06280): 50S ribosomal protein L4 [K02926]
* rplE (K3U95_06425): 50S ribosomal protein L5 [K02931]
* rplF (K3U95_06440): 50S ribosomal protein L6 [K02933]
* rplL (K3U95_06045): 50S ribosomal protein L7/L12 [K02935]
* rplI (K3U95_28710): 50S ribosomal protein L9 [K02939]
* rplJ (K3U95_06040): 50S ribosomal protein L10 [K02864]
* rplK (K3U95_05940): 50S ribosomal protein L11 [K02867]
* rplM (K3U95_06875): 50S ribosomal protein L13 [K02871]
* rplN (K3U95_06415): 50S ribosomal protein L14 [K02874]
* rplO (K3U95_06460): 50S ribosomal protein L15 [K02876]
* rplP (K3U95_06310): 50S ribosomal protein L16 [K02878]
* rplQ (K3U95_06730): 50S ribosomal protein L17 [K02879]
* rplR (K3U95_06445): 50S ribosomal protein L18 [K02881]
* rplS (K3U95_18035): 50S ribosomal protein L19 [K02884]
* rplT (K3U95_14640): 50S ribosomal protein L20 [K02887]
* rplU (K3U95_10325): 50S ribosomal protein L21 [K02888]
* rplV (K3U95_06300): 50S ribosomal protein L22 [K02890]
* rplW (K3U95_06285): 50S ribosomal protein L23 [K02892]
* rplX (K3U95_06420): 50S ribosomal protein L24 [K02895]
* K3U95_22625: 50S ribosomal protein L25/general stress protein Ctc [K02897]
* rpmA (K3U95_10330): 50S ribosomal protein L27 [K02899]
* rpmB (K3U95_18220): 50S ribosomal protein L28 [K02902]
* rpmB (K3U95_25820): 50S ribosomal protein L28 [K02902]
* rpmC (K3U95_06315): 50S ribosomal protein L29 [K02904]
* rpmD (K3U95_06455): 50S ribosomal protein L30 [K02907]
* rpmE (K3U95_08550): 50S ribosomal protein L31 [K02909]
* K3U95_25830: type B 50S ribosomal protein L31 [K02909]
* rpmF (K3U95_22935): 50S ribosomal protein L32 [K02911]
* rpmG (K3U95_25815): 50S ribosomal protein L33 [K02913]
* rpmG (K3U95_05905): 50S ribosomal protein L33 [K02913]
* rpmH (K3U95_28940): 50S ribosomal protein L34 [K02914]
* rpmI (K3U95_14645): 50S ribosomal protein L35 [K02916]
* rpmJ (K3U95_06705): 50S ribosomal protein L36 [K02919]
* K3U95_08635: 16S ribosomal RNA [K01977]
* K3U95_14510: 16S ribosomal RNA [K01977]
* K3U95_08640: 23S ribosomal RNA [K01980]
* K3U95_14505: 23S ribosomal RNA [K01980]
* rrf (K3U95_14500): 5S ribosomal RNA [K01985]
* rrf (K3U95_08645): 5S ribosomal RNA [K01985]
